Tetrahydrofolate biosynthesis in Stenotrophomonas tumulicola

Class: Cofactor biosynthesis. Proteins placed by automatic annotation (unreviewed entries).

Sub-pathway: 2-amino-4-hydroxy-6-hydroxymethyl-7,8-dihydropteridine diphosphate from 7,8-dihydroneopterin triphosphate
Step 3 of 4: dihydroneopterin aldolase (EC 4.1.2.25); 7,8-dihydroneopterin epimerase (EC 5.1.99.8). Genes: folB (H4O11_18745, A0A7W3FQG0)
  7,8-dihydroneopterin = 6-hydroxymethyl-7,8-dihydropterin + glycolaldehyde [RHEA:10540]
  7,8-dihydroneopterin = 7,8-dihydromonapterin [RHEA:45328]

Sub-pathway: 7,8-dihydrofolate from 2-amino-4-hydroxy-6-hydroxymethyl-7,8-dihydropteridine diphosphate and 4-aminobenzoate
Step 1 of 2: dihydropteroate synthase (EC 2.5.1.15). Genes: folP (H4O11_01910, A0A7W3FJ93)
  (7,8-dihydropterin-6-yl)methyl diphosphate + 4-aminobenzoate = 7,8-dihydropteroate + diphosphate [RHEA:19949]
Step 2 of 2: tetrahydrofolate synthase (EC 6.3.2.17); dihydrofolate synthase (EC 6.3.2.12). Genes: folC (H4O11_09410, A0A7W3FLZ3)
  (6S)-5,6,7,8-tetrahydrofolyl-(gamma-L-Glu)(n) + L-glutamate + ATP = (6S)-5,6,7,8-tetrahydrofolyl-(gamma-L-Glu)(n+1) + ADP + phosphate + H(+) [RHEA:10580]
  7,8-dihydropteroate + L-glutamate + ATP = 7,8-dihydrofolate + ADP + phosphate + H(+) [RHEA:23584]
  10-formyltetrahydrofolyl-(gamma-L-Glu)(n) + L-glutamate + ATP = 10-formyltetrahydrofolyl-(gamma-L-Glu)(n+1) + ADP + phosphate + H(+) [RHEA:51904]
  (6R)-5,10-methylenetetrahydrofolyl-(gamma-L-Glu)(n) + L-glutamate + ATP = (6R)-5,10-methylenetetrahydrofolyl-(gamma-L-Glu)(n+1) + ADP + phosphate + H(+) [RHEA:51912]

Sub-pathway: 5,6,7,8-tetrahydrofolate from 7,8-dihydrofolate
Step 1 of 1: dihydrofolate reductase (EC 1.5.1.3). Genes: H4O11_13850 (A0A7W3IIF8)
  (6S)-5,6,7,8-tetrahydrofolate + NADP(+) = 7,8-dihydrofolate + NADPH + H(+) [RHEA:15009]

Not placed at a step:
Other members. Genes: folK (H4O11_07200, A0A7W3FLB3), folK (H4O11_02065, A0A7W3IG49)
